EMBL GEMs Hydrocarboniphaga effusa AP103: Tyrosine, Tryptophan, and Phenylalanine Metabolism
Organism: Hydrocarboniphaga effusa AP103
19 reactions and 23 genes.
The model file names no subsystems; reactions are grouped by the subsystem or pathway that their identifiers have in BiGG, VMH, KEGG or MetaCyc, so a group may be only a fragment of its pathway.

1. 3-deoxy-D-arabino-heptulosonate 7-phosphate synthetase (DDPA), EC 2.5.1.54
   D-Erythrose 4-phosphate + H2O + Phosphoenolpyruvate -> 2-Dehydro-3-deoxy-D-arabino-heptonate 7-phosphate + Phosphate  (cytosol)
   Genes: WP_007184657.1 or WP_050997703.1

2. 3-dehydroquinate synthase (DHQS), EC 4.2.3.4
   2-Dehydro-3-deoxy-D-arabino-heptonate 7-phosphate -> 3-Dehydroquinate + Phosphate  (cytosol)
   Genes: WP_007184633.1

3. 3-dehydroquinate dehydratase, irreversible (DHQTi), EC 4.2.1.10
   3-Dehydroquinate -> 3-Dehydroshikimate + H2O  (cytosol)
   Genes: WP_007183180.1

4. Shikimate dehydrogenase (SHK3Dr), EC 1.1.1.282
   3-Dehydroshikimate + H+ + NADPH <-> NADP+ + Shikimate  (cytosol)
   Genes: WP_007184526.1 or WP_007186440.1

5. Shikimate kinase (SHKK), EC 2.7.1.71
   ATP + Shikimate -> ADP + H+ + Shikimate 5-phosphate  (cytosol)
   Genes: WP_007184634.1

6. 3-phosphoshikimate 1-carboxyvinyltransferase (PSCVT), EC 2.5.1.19
   Phosphoenolpyruvate + Shikimate 5-phosphate <-> 5-O-(1-Carboxyvinyl)-3-phosphoshikimate + Phosphate  (cytosol)
   Genes: WP_007186989.1 or WP_007186990.1

7. Chorismate synthase (CHORS), EC 4.2.3.5
   5-O-(1-Carboxyvinyl)-3-phosphoshikimate -> Chorismate + Phosphate  (cytosol)
   Genes: WP_007186578.1

8. Anthranilate synthase (ANS), EC 4.1.3.27
   Chorismate + L-Glutamine -> Anthranilate + L-Glutamate + H+ + Pyruvate  (cytosol)
   Genes: WP_007184957.1 and WP_007185018.1

9. Anthranilate phosphoribosyltransferase (ANPRT), EC 2.4.2.18
   Anthranilate + 5-Phospho-alpha-D-ribose 1-diphosphate -> Diphosphate + N-(5-Phospho-D-ribosyl)anthranilate  (cytosol)
   Genes: WP_007184956.1

10. Phosphoribosylanthranilate isomerase (irreversible) (PRAIi), EC 5.3.1.24
   N-(5-Phospho-D-ribosyl)anthranilate -> 1-(2-Carboxyphenylamino)-1-deoxy-D-ribulose 5-phosphate  (cytosol)
   Genes: WP_007186978.1

11. Indole-3-glycerol-phosphate synthase (IGPS), EC 4.1.1.48
   1-(2-Carboxyphenylamino)-1-deoxy-D-ribulose 5-phosphate + H+ -> C'-(3-Indolyl)-glycerol 3-phosphate + CO2 + H2O  (cytosol)
   Genes: WP_007184955.1

12. Tryptophan synthase (indoleglycerol phosphate) (TRPS1), EC 4.2.1.20
   C'-(3-Indolyl)-glycerol 3-phosphate + L-Serine -> Glyceraldehyde 3-phosphate + H2O + L-Tryptophan  (cytosol)
   Genes: WP_007186979.1 and WP_007187435.1

13. Tryptophan synthase (indoleglycerol phosphate) (TRPS3), EC 4.2.1.20
   C'-(3-Indolyl)-glycerol 3-phosphate -> Glyceraldehyde 3-phosphate + Indole  (cytosol)
   Genes: WP_007187435.1

14. Tryptophan synthase (indole) (TRPS2), EC 4.2.1.20
   Indole + L-Serine -> H2O + L-Tryptophan  (cytosol)
   Genes: WP_007186979.1

15. Phenylalanine transaminase (PHETA1), EC 2.6.1.9
   2-Oxoglutarate + L-Phenylalanine <-> L-Glutamate + Phenylpyruvate  (cytosol)
   Genes: WP_007184326.1 or WP_007185337.1 or WP_007185645.1 or WP_007186446.1 or WP_007186988.1

16. Tyrosine transaminase (TYRTA), EC 2.6.1.1, 2.6.1.5, 2.6.1.57
   2-Oxoglutarate + L-Tyrosine <-> 3-(4-Hydroxyphenyl)pyruvate + L-Glutamate  (cytosol)
   Genes: WP_007184326.1 or WP_007186446.1 or WP_007186988.1

17. Chorismate mutase (CHORM), EC 5.4.99.5
   Chorismate -> Prephenate  (cytosol)
   Genes: WP_007186987.1

18. Prephenate dehydrogenase (PPND), EC 1.3.1.12
   NAD+ + Prephenate -> 3-(4-Hydroxyphenyl)pyruvate + CO2 + NADH  (cytosol)
   Genes: WP_007186989.1

19. Prephenate dehydratase (PPNDH), EC 4.2.1.91
   H+ + Prephenate -> CO2 + H2O + Phenylpyruvate  (cytosol)
   Genes: WP_007186987.1